Pathway: Purine metabolism - Alcaligenes aquatilis
KEGG pathway aaqu00230
Organism: Alcaligenes aquatilis (Prokaryotes > Bacteria > Betaproteobacteria > Alcaligenes)
Projected from a reference pathway through KEGG orthologs, so not all of it need apply to this organism.
Only part of this genome's gene assignments is listed here.
Class: Metabolism > Nucleotide metabolism

De novo purine biosynthesis, PRPP + glutamine => IMP (module M00048, complete in this genome)
1. 5-Phospho-alpha-D-ribose 1-diphosphate + L-Glutamine => 5-Phosphoribosylamine. 5-Phosphoribosylamine + Diphosphate + L-Glutamate <=> L-Glutamine + 5-Phospho-alpha-D-ribose 1-diphosphate + H2O (R01072, EC 2.4.2.14). Catalysed by amidophosphoribosyltransferase: D3M96_11120.
2. 5-Phosphoribosylamine => 5'-Phosphoribosylglycinamide. ATP + 5-Phosphoribosylamine + Glycine <=> ADP + Orthophosphate + 5'-Phosphoribosylglycinamide (R04144, EC 6.3.4.13). Catalysed by phosphoribosylamine---glycine ligase: D3M96_13340.
3. 5'-Phosphoribosylglycinamide => 5'-Phosphoribosyl-N-formylglycinamide. 10-Formyltetrahydrofolate + 5'-Phosphoribosylglycinamide <=> Tetrahydrofolate + 5'-Phosphoribosyl-N-formylglycinamide (R04325, EC 2.1.2.2). Catalysed by phosphoribosylglycinamide formyltransferase 1: D3M96_08790. Alternatively: Formate + ATP + 5'-Phosphoribosylglycinamide <=> ADP + Orthophosphate + 5'-Phosphoribosyl-N-formylglycinamide (R06974, EC 6.3.1.21). Catalysed by phosphoribosylglycinamide formyltransferase 2: D3M96_10760.
4. 5'-Phosphoribosyl-N-formylglycinamide => 2-(Formamido)-N1-(5'-phosphoribosyl)acetamidine. ATP + 5'-Phosphoribosyl-N-formylglycinamide + L-Glutamine + H2O <=> ADP + Orthophosphate + 2-(Formamido)-N1-(5'-phosphoribosyl)acetamidine + L-Glutamate (R04463, EC 6.3.5.3). Catalysed by phosphoribosylformylglycinamidine synthase: D3M96_09090.
5. 2-(Formamido)-N1-(5'-phosphoribosyl)acetamidine => Aminoimidazole ribotide. ATP + 2-(Formamido)-N1-(5'-phosphoribosyl)acetamidine <=> ADP + Orthophosphate + Aminoimidazole ribotide (R04208, EC 6.3.3.1). Catalysed by phosphoribosylformylglycinamidine cyclo-ligase: D3M96_04950.
6. Aminoimidazole ribotide => 5-Carboxyamino-1-(5-phospho-D-ribosyl)imidazole. ATP + Aminoimidazole ribotide + HCO3- <=> ADP + Orthophosphate + 5-Carboxyamino-1-(5-phospho-D-ribosyl)imidazole (R07404, EC 6.3.4.18). Catalysed by 5-(carboxyamino)imidazole ribonucleotide synthase: D3M96_04485.
7. 5-Carboxyamino-1-(5-phospho-D-ribosyl)imidazole <=> 1-(5-Phospho-D-ribosyl)-5-amino-4-imidazolecarboxylate (R07405, EC 5.4.99.18). Catalysed by 5-(carboxyamino)imidazole ribonucleotide mutase: purE (D3M96_04480).
8. 1-(5-Phospho-D-ribosyl)-5-amino-4-imidazolecarboxylate <=> 1-(5'-Phosphoribosyl)-5-amino-4-(N-succinocarboxamide)-imidazole. ATP + 1-(5-Phospho-D-ribosyl)-5-amino-4-imidazolecarboxylate + L-Aspartate <=> ADP + Orthophosphate + 1-(5'-Phosphoribosyl)-5-amino-4-(N-succinocarboxamide)-imidazole (R04591, EC 6.3.2.6). Catalysed by phosphoribosylaminoimidazole-succinocarboxamide synthase: D3M96_04475.
9. 1-(5'-Phosphoribosyl)-5-amino-4-(N-succinocarboxamide)-imidazole <=> 1-(5'-Phosphoribosyl)-5-amino-4-imidazolecarboxamide. 1-(5'-Phosphoribosyl)-5-amino-4-(N-succinocarboxamide)-imidazole <=> Fumarate + 1-(5'-Phosphoribosyl)-5-amino-4-imidazolecarboxamide (R04559, EC 4.3.2.2). Catalysed by adenylosuccinate lyase: D3M96_13125.
10. 1-(5'-Phosphoribosyl)-5-amino-4-imidazolecarboxamide => 1-(5'-Phosphoribosyl)-5-formamido-4-imidazolecarboxamide. 10-Formyltetrahydrofolate + 1-(5'-Phosphoribosyl)-5-amino-4-imidazolecarboxamide <=> Tetrahydrofolate + 1-(5'-Phosphoribosyl)-5-formamido-4-imidazolecarboxamide (R04560, EC 2.1.2.3). Catalysed by phosphoribosylaminoimidazolecarboxamide formyltransferase / IMP cyclohydrolase: purH (D3M96_15300).
11. 1-(5'-Phosphoribosyl)-5-formamido-4-imidazolecarboxamide <=> IMP. IMP + H2O <=> 1-(5'-Phosphoribosyl)-5-formamido-4-imidazolecarboxamide (R01127, EC 3.5.4.10). Catalysed by phosphoribosylaminoimidazolecarboxamide formyltransferase / IMP cyclohydrolase: purH.

Adenine ribonucleotide degradation, AMP => Urate (module M00958, complete in this genome)
1. AMP => IMP. Reaction R00181.
2. IMP => Inosine. IMP + H2O <=> Inosine + Orthophosphate (R01126, EC 3.1.3.5). Catalysed by 5'-nucleotidase: D3M96_00210; 5'/3'-nucleotidase: surE (D3M96_11410).
3. From the substrate of step 1: AMP => Adenosine. AMP + H2O <=> Adenosine + Orthophosphate (R00183, EC 3.1.3.5). Catalysed by 5'-nucleotidase: D3M96_00210; 5'/3'-nucleotidase: surE.
4. Adenosine => Inosine. Adenosine + H2O <=> Inosine + Ammonia (R01560, EC 3.5.4.4). Catalysed by purine-nucleoside/S-methyl-5'-thioadenosine phosphorylase / adenosine deaminase: pgeF (D3M96_06590).
5. Inosine <=> Hypoxanthine. Inosine + Orthophosphate <=> Hypoxanthine + alpha-D-Ribose 1-phosphate (R01863, EC 2.4.2.1). Catalysed by purine-nucleoside/S-methyl-5'-thioadenosine phosphorylase / adenosine deaminase: pgeF.
6. Hypoxanthine => Xanthine. Hypoxanthine + NAD+ + H2O <=> Xanthine + NADH + H+ (R01768, EC 1.17.1.4). Catalysed by xanthine dehydrogenase small subunit: xdhA (D3M96_12310); xanthine dehydrogenase large subunit: xdhB (D3M96_12315).
7. Xanthine => Urate. Xanthine + NAD+ + H2O <=> Urate + NADH + H+ (R02103, EC 1.17.1.4). Catalysed by xanthine dehydrogenase small subunit: xdhA; xanthine dehydrogenase large subunit: xdhB.

Guanine ribonucleotide biosynthesis, IMP => GDP,GTP (module M00050, complete in this genome)
1. IMP => Xanthosine 5'-phosphate. IMP + NAD+ + H2O <=> Xanthosine 5'-phosphate + NADH + H+ (R01130, EC 1.1.1.205). Catalysed by IMP dehydrogenase: D3M96_09095.
2. Xanthosine 5'-phosphate => GMP. ATP + Xanthosine 5'-phosphate + Ammonia <=> AMP + Diphosphate + GMP (R01230, EC 6.3.5.2). Catalysed by GMP synthase (glutamine-hydrolysing): D3M96_09105, D3M96_11560, D3M96_14965. Alternatively: ATP + Xanthosine 5'-phosphate + L-Glutamine + H2O <=> AMP + Diphosphate + GMP + L-Glutamate (R01231, EC 6.3.5.2). Catalysed by GMP synthase (glutamine-hydrolysing): D3M96_09105, D3M96_11560, D3M96_14965.
3. GMP <=> GDP. ATP + GMP <=> ADP + GDP (R00332, EC 2.7.4.8). Catalysed by guanylate kinase: D3M96_11295.
4. GDP <=> GTP. ATP + GDP <=> ADP + GTP (R00330, EC 2.7.4.6). Catalysed by nucleoside-diphosphate kinase: D3M96_12435.

Adenine ribonucleotide biosynthesis, IMP => ADP,ATP (module M00049, complete in this genome)
1. IMP => N6-(1,2-Dicarboxyethyl)-AMP. GTP + IMP + L-Aspartate <=> GDP + Orthophosphate + N6-(1,2-Dicarboxyethyl)-AMP (R01135, EC 6.3.4.4). Catalysed by adenylosuccinate synthase: D3M96_12365.
2. N6-(1,2-Dicarboxyethyl)-AMP => AMP. N6-(1,2-Dicarboxyethyl)-AMP <=> Fumarate + AMP (R01083, EC 4.3.2.2). Catalysed by adenylosuccinate lyase: D3M96_13125.
3. AMP <=> ADP. ATP + AMP <=> 2 ADP (R00127, EC 2.7.4.3). Catalysed by adenylate kinase: D3M96_08615.
4. ADP <=> ATP. ATP + NDP <=> ADP + Nucleoside triphosphate (R00331, EC 2.7.4.6). Catalysed by nucleoside-diphosphate kinase: D3M96_12435.

Deoxyribonucleotide biosynthesis, ADP/GDP/CDP/UDP => dATP/dGTP/dCTP/dUTP (module M00053, complete in this genome)
1. ADP => dADP. dADP + Thioredoxin disulfide + H2O <=> Thioredoxin + ADP (R02017, EC 1.17.4.1). Catalysed by ribonucleoside-diphosphate reductase alpha chain: D3M96_04640; ribonucleoside-diphosphate reductase beta chain: D3M96_04645.
2. dADP <=> dATP. ATP + dADP <=> ADP + dATP (R01137, EC 2.7.4.6). Catalysed by nucleoside-diphosphate kinase: D3M96_12435.
3. New starting compound: GDP => dGDP. dGDP + Thioredoxin disulfide + H2O <=> GDP + Thioredoxin (R02019, EC 1.17.4.1). Catalysed by ribonucleoside-diphosphate reductase alpha chain: D3M96_04640; ribonucleoside-diphosphate reductase beta chain: D3M96_04645.
4. dGDP <=> dGTP. ATP + dGDP <=> ADP + dGTP (R01857, EC 2.7.4.6). Catalysed by nucleoside-diphosphate kinase: D3M96_12435.
5. New starting compound: CDP => dCDP. dCDP + Thioredoxin disulfide + H2O <=> Thioredoxin + CDP (R02024, EC 1.17.4.1). Catalysed by ribonucleoside-diphosphate reductase alpha chain: D3M96_04640; ribonucleoside-diphosphate reductase beta chain: D3M96_04645.
6. dCDP => dCTP. ATP + dCDP <=> ADP + dCTP (R02326, EC 2.7.4.6). Catalysed by nucleoside-diphosphate kinase: D3M96_12435.
7. New starting compound: UDP => dUDP. dUDP + Thioredoxin disulfide + H2O <=> Thioredoxin + UDP (R02018, EC 1.17.4.1). Catalysed by ribonucleoside-diphosphate reductase alpha chain: D3M96_04640; ribonucleoside-diphosphate reductase beta chain: D3M96_04645.
8. dUDP => dUTP. ATP + dUDP <=> ADP + dUTP (R02331, EC 2.7.4.6). Catalysed by nucleoside-diphosphate kinase: D3M96_12435.

Guanine ribonucleotide degradation, GMP => Urate (module M00959, complete in this genome)
1. GMP => Guanosine. GMP + H2O <=> Guanosine + Orthophosphate (R01227, EC 3.1.3.5). Catalysed by 5'-nucleotidase: D3M96_00210; 5'/3'-nucleotidase: surE.
2. Guanosine <=> Guanine. Guanosine + Orthophosphate <=> Guanine + alpha-D-Ribose 1-phosphate (R02147, EC 2.4.2.1). Catalysed by purine-nucleoside/S-methyl-5'-thioadenosine phosphorylase / adenosine deaminase: pgeF.
3. Guanine => Xanthine. Guanine + H2O <=> Xanthine + Ammonia (R01676, EC 3.5.4.3). Catalysed by guanine deaminase: D3M96_03540, guaD (D3M96_12325).
4. Xanthine => Urate. Reaction R02103 (xdhA, xdhB), as in step 7 of module M00958.

Purine degradation, xanthine => urea (module M00546, partly present)
1. Xanthine => Urate. Reaction R02103 (xdhA, xdhB), as in step 7 of module M00958.
2. Urate => 5-Hydroxyisourate. Reaction R02106 or R09514.
3. 5-Hydroxyisourate => 5-Hydroxy-2-oxo-4-ureido-2,5-dihydro-1H-imidazole-5-carboxylate. 5-Hydroxyisourate + H2O <=> 5-Hydroxy-2-oxo-4-ureido-2,5-dihydro-1H-imidazole-5-carboxylate (R06601, EC 3.5.2.17). Catalysed by 5-hydroxyisourate hydrolase: uraH (D3M96_12480).
4. 5-Hydroxy-2-oxo-4-ureido-2,5-dihydro-1H-imidazole-5-carboxylate => (S)-Allantoin. 5-Hydroxy-2-oxo-4-ureido-2,5-dihydro-1H-imidazole-5-carboxylate <=> (S)-Allantoin + CO2 (R06604, EC 4.1.1.97). Catalysed by 2-oxo-4-hydroxy-4-carboxy-5-ureidoimidazoline decarboxylase: uraD (D3M96_03715).
5. (S)-Allantoin <=> Allantoate. (S)-Allantoin + H2O <=> Allantoate (R02425, EC 3.5.2.5). Catalysed by allantoinase: D3M96_01495; allantoinase: puuE (D3M96_12470).
6. Allantoate <=> Urea. Reaction R02422.

Further reactions
  D-Ribose 5-phosphate => 5-Phospho-alpha-D-ribose 1-diphosphate. ATP + D-Ribose 5-phosphate <=> AMP + 5-Phospho-alpha-D-ribose 1-diphosphate (R01049, EC 2.7.6.1). Catalysed by ribose-phosphate pyrophosphokinase: D3M96_03825.
  1-(5'-Phosphoribosyl)-5-amino-4-imidazolecarboxamide <=> 5-Amino-4-imidazolecarboxyamide. 1-(5'-Phosphoribosyl)-5-amino-4-imidazolecarboxamide + Diphosphate <=> 5-Amino-4-imidazolecarboxyamide + 5-Phospho-alpha-D-ribose 1-diphosphate (R04378, EC 2.4.2.7). Catalysed by adenine phosphoribosyltransferase: D3M96_17420.
  AMP => Adenine. AMP + H2O <=> Adenine + D-Ribose 5-phosphate (R00182, EC 3.2.2.4). Catalysed by AMP nucleosidase: D3M96_00485.
  Adenine => Hypoxanthine. Adenine + H2O <=> Hypoxanthine + Ammonia (R01244, EC 3.5.4.2). Catalysed by adenine deaminase: D3M96_06310.
  dAMP <=> dADP. ATP + dAMP <=> ADP + dADP (R01547, EC 2.7.4.3). Catalysed by adenylate kinase: D3M96_08615.
  dAMP <=> Deoxyadenosine. dAMP + H2O <=> Deoxyadenosine + Orthophosphate (R02088, EC 3.1.3.5). Catalysed by 5'-nucleotidase: D3M96_00210; 5'/3'-nucleotidase: surE.
  AMP <=> Adenine. AMP + Diphosphate <=> Adenine + 5-Phospho-alpha-D-ribose 1-diphosphate (R00190, EC 2.4.2.7). Catalysed by adenine phosphoribosyltransferase: D3M96_17420.
  Adenosine <=> AMP. ATP + Adenosine <=> ADP + AMP (R00185, EC 2.7.1.20). Catalysed by adenosine kinase: D3M96_16760.
  Adenosine <=> Adenine. Adenosine + Orthophosphate <=> Adenine + alpha-D-Ribose 1-phosphate (R01561, EC 2.4.2.1). Catalysed by purine-nucleoside/S-methyl-5'-thioadenosine phosphorylase / adenosine deaminase: pgeF.
  Xanthosine 5'-phosphate => Xanthosine. Xanthosine 5'-phosphate + H2O <=> Xanthosine + Orthophosphate (R02719, EC 3.1.3.5). Catalysed by 5'-nucleotidase: D3M96_00210; 5'/3'-nucleotidase: surE.
  (S)-Ureidoglycine => (S)-Ureidoglycolate. (S)-Ureidoglycine + H2O <=> (S)-Ureidoglycolate + Ammonia (R05554, EC 3.5.3.26). Catalysed by (S)-ureidoglycine aminohydrolase: D3M96_03550.
  (S)-Ureidoglycolate <=> Urea + Glyoxylate. (S)-Ureidoglycolate <=> Glyoxylate + Urea (R00776, EC 4.3.2.3). Catalysed by ureidoglycolate lyase: D3M96_03710, D3M96_03915.
  Oxalureate => Oxamate + Carbamoyl phosphate. Carbamoyl phosphate + Oxamate <=> Orthophosphate + Oxalureate (R02937, EC 2.1.3.5). Catalysed by oxamate carbamoyltransferase: D3M96_07710.
  ADP => P1,P4-Bis(5'-adenosyl)tetraphosphate. ADP + ATP <=> Orthophosphate + P1,P4-Bis(5'-adenosyl)tetraphosphate (R00126, EC 2.7.7.53). Catalysed by sulfate adenylyltransferase (ADP) / ATP adenylyltransferase: D3M96_01730.
  P1,P4-Bis(5'-adenosyl)tetraphosphate => ADP. P1,P4-Bis(5'-adenosyl)tetraphosphate + H2O <=> 2 ADP (R00125, EC 3.6.1.41). Catalysed by bis(5'-nucleosyl)-tetraphosphatase (symmetrical): D3M96_16830.
  3',5'-Cyclic AMP => AMP. 3',5'-Cyclic AMP + H2O <=> AMP (R00191, EC 3.1.4.53). Catalysed by 3',5'-cyclic-AMP phosphodiesterase: D3M96_02295, D3M96_08520.
  ATP => dATP. ATP + Formate <=> dATP + CO2 + H2O (R11634, EC 1.1.98.6). Catalysed by ribonucleoside-triphosphate reductase (formate): D3M96_01195.
  dGTP => dGMP. dGTP + H2O <=> dGMP + Diphosphate (R01855, EC 3.6.1.-). Catalysed by XTP/dITP diphosphohydrolase: rdgB (D3M96_10530).
  dGMP <=> Deoxyguanosine. dGMP + H2O <=> Deoxyguanosine + Orthophosphate (R01968, EC 3.1.3.5). Catalysed by 5'-nucleotidase: D3M96_00210; 5'/3'-nucleotidase: surE.
  dGMP <=> dGDP. ATP + dGMP <=> ADP + dGDP (R02090, EC 2.7.4.8). Catalysed by guanylate kinase: D3M96_11295.
  N6-Succino-2-amino-2'-deoxyadenylate => dZMP. N6-Succino-2-amino-2'-deoxyadenylate <=> dZMP + Fumarate (R12851, EC 4.3.2.2). Catalysed by adenylosuccinate lyase: D3M96_13125.
  dZMP => dZDP. dZMP + ATP <=> dZDP + ADP (R12852, EC 2.7.4.8). Catalysed by guanylate kinase: D3M96_11295.
  dZDP => dZTP. dZDP + ATP <=> dZTP + ADP (R12853, EC 2.7.4.6). Catalysed by nucleoside-diphosphate kinase: D3M96_12435.
  dGTP => Deoxyguanosine. dGTP + H2O <=> Deoxyguanosine + Triphosphate (R01856, EC 3.1.5.1). Catalysed by dGTPase: D3M96_19175.
  GTP => Guanosine 3'-diphosphate 5'-triphosphate. ATP + GTP <=> AMP + Guanosine 3'-diphosphate 5'-triphosphate (R00429, EC 2.7.6.5). Catalysed by GTP pyrophosphokinase: D3M96_13840; GTP diphosphokinase / guanosine-3',5'-bis(diphosphate) 3'-diphosphatase: D3M96_11305.
  Guanosine 3'-diphosphate 5'-triphosphate <=> Guanosine 3',5'-bis(diphosphate). Guanosine 3'-diphosphate 5'-triphosphate + H2O <=> Guanosine 3',5'-bis(diphosphate) + Orthophosphate (R03409, EC 3.6.1.11, 3.6.1.40). Catalysed by exopolyphosphatase / guanosine-5'-triphosphate,3'-diphosphate pyrophosphatase: D3M96_05265.
  Guanosine 3',5'-bis(diphosphate) <=> GDP. Guanosine 3',5'-bis(diphosphate) + H2O <=> GDP + Diphosphate (R00336, EC 3.1.7.2). Catalysed by GTP diphosphokinase / guanosine-3',5'-bis(diphosphate) 3'-diphosphatase: D3M96_11305.
  GTP => dGTP. GTP + Formate <=> dGTP + CO2 + H2O (R11633, EC 1.1.98.6). Catalysed by ribonucleoside-triphosphate reductase (formate): D3M96_01195.
  IDP <=> ITP. ATP + IDP <=> ADP + ITP (R00722, EC 2.7.4.6). Catalysed by nucleoside-diphosphate kinase: D3M96_12435.
  ITP => IMP. ITP + H2O <=> IMP + Diphosphate (R00720, EC 3.6.1.66). Catalysed by XTP/dITP diphosphohydrolase: rdgB.
  alpha-D-Ribose 1-phosphate <=> D-Ribose 5-phosphate (R01057, EC 5.4.2.2). Catalysed by phosphomannomutase / phosphoglucomutase: D3M96_03760.
  XTP => Xanthosine 5'-phosphate. XTP + H2O <=> Xanthosine 5'-phosphate + Diphosphate (R02720, EC 3.6.1.66). Catalysed by XTP/dITP diphosphohydrolase: rdgB.
  dIDP <=> dITP. ATP + dIDP <=> ADP + dITP (R03530, EC 2.7.4.6). Catalysed by nucleoside-diphosphate kinase: D3M96_12435.
  dITP => 2'-Deoxyinosine 5'-phosphate. dITP + H2O <=> 2'-Deoxyinosine 5'-phosphate + Diphosphate (R03531, EC 3.6.1.66). Catalysed by XTP/dITP diphosphohydrolase: rdgB.
  3'-AMP => Adenosine. 3'-AMP + H2O <=> Adenosine + Orthophosphate (R01562, EC 3.1.3.6). Catalysed by 5'/3'-nucleotidase: surE.
  Guanosine 3'-phosphate => Guanosine. Guanosine 3'-phosphate + H2O <=> Guanosine + Orthophosphate (R02148, EC 3.1.3.6). Catalysed by 5'/3'-nucleotidase: surE.
  Sulfate => Adenylyl sulfate. ATP + Sulfate <=> Diphosphate + Adenylyl sulfate (R00529, EC 2.7.7.4). Catalysed by sulfate adenylyltransferase subunit 1: D3M96_15680; sulfate adenylyltransferase subunit 2: cysD (D3M96_15675); sulfate adenylyltransferase: D3M96_13015.
  Adenylyl sulfate => P1,P4-Bis(5'-adenosyl)tetraphosphate. Adenylyl sulfate + ATP <=> Sulfate + P1,P4-Bis(5'-adenosyl)tetraphosphate (R01618, EC 2.7.7.53). Catalysed by sulfate adenylyltransferase (ADP) / ATP adenylyltransferase: D3M96_01730.

Modules complete in this genome
  De novo purine biosynthesis, PRPP + glutamine => IMP (M00048)
  Adenine ribonucleotide biosynthesis, IMP => ADP,ATP (M00049)
  Guanine ribonucleotide biosynthesis, IMP => GDP,GTP (M00050)
  Deoxyribonucleotide biosynthesis, ADP/GDP/CDP/UDP => dATP/dGTP/dCTP/dUTP (M00053)
  PRPP biosynthesis, ribose-5P => PRPP (M00005)
  Guanine ribonucleotide degradation, GMP => Urate (M00959)
  Adenine ribonucleotide degradation, AMP => Urate (M00958)
